Organism: Xylanimonas cellulosilytica DSM 15894. Proteins placed by automatic annotation (unreviewed entries).

Sub-pathway: D-glyceraldehyde 3-phosphate and beta-D-fructose 6-phosphate from D-ribose 5-phosphate and D-xylulose 5-phosphate (non-oxidative stage)
Step 2 of 3: transaldolase (EC 2.2.1.2). Genes: tal (Xcel_1556, D1BS94)
  D-sedoheptulose 7-phosphate + D-glyceraldehyde 3-phosphate = D-erythrose 4-phosphate + beta-D-fructose 6-phosphate [RHEA:17053]

Sub-pathway: D-ribulose 5-phosphate from D-glucose 6-phosphate (oxidative stage)
Step 1 of 3: glucose-6-phosphate dehydrogenase (NADP(+)) (EC 1.1.1.49); glucose-6-phosphate dehydrogenase [NAD(P)(+)] (EC 1.1.1.363). Genes: zwf (Xcel_1555, D1BS93)
  D-glucose 6-phosphate + NADP(+) = 6-phospho-D-glucono-1,5-lactone + NADPH + H(+) [RHEA:15841]
Step 2 of 3: 6-phosphogluconolactonase (EC 3.1.1.31). Genes: pgl (Xcel_1553, D1BS91)
  6-phospho-D-glucono-1,5-lactone + H2O = 6-phospho-D-gluconate + H(+) [RHEA:12556]
Step 3 of 3: phosphogluconate dehydrogenase (NADP(+)-dependent, decarboxylating) (EC 1.1.1.44). Genes: Xcel_1889 (D1BT66)
  6-phospho-D-gluconate + NADP(+) = D-ribulose 5-phosphate + CO2 + NADPH [RHEA:10116]

Pathway: pentose phosphate pathway (carbohydrate degradation) in Xylanimonas cellulosilytica DSM 15894.
